Methanococcus maripaludis OS7 OS7 (= NBRC 103642)

Carbohydrate-active enzymes of this genome, by CAZy family (locus or protein name [GenBank protein]).
Taxonomy ID: 637915
Lineage: cellular organisms; Archaea; Methanobacteriati; Methanobacteriota; Methanomada group; Methanococci; Methanococcales; Methanococcaceae; Methanococcus; Methanococcus maripaludis
Glycoside Hydrolases (GH) in 2 proteins; GlycosylTransferases (GT) in 12 proteins

GH15 (1): MMOS7_13990 [BAP63485.1]
GH57 (1): MMOS7_13980 [BAP63484.1]
GT1 (1): MMOS7_04180 [BAP62504.1]
GT2 (3): MMOS7_11950 [BAP63281.1]; MMOS7_12780 [BAP63364.1]; MMOS7_06340 [BAP62720.1]
GT4 (5): MMOS7_11910 [BAP63277.1]; MMOS7_01200 [BAP62206.1]; MMOS7_14000 [BAP63486.1]; MMOS7_11920 [BAP63278.1]; MMOS7_11930 [BAP63279.1]
GT5 (1): MMOS7_14010 [BAP63487.1]
GT35 (1): MMOS7_13280 [BAP63414.1]
GT66 (1): MMOS7_15310 [BAP63617.1]